MapMan bin: RNA biosynthesis > RNA polymerase II-dependent transcription > transcription co-activation > MEDIATOR complex > middle module > component MED21
Species: Oropetium thomaeum
Database: MapMan bin assignment (PLAZA 5.0)
Identifier: 15.3.4.4.2.5
Parent bin: RNA biosynthesis > RNA polymerase II-dependent transcription > transcription co-activation > MEDIATOR complex > middle module

Genes assigned to this bin (2):
- Ot_Chr9_g23315
- Ot_Chr9_g23316
